Lipoprotein biosynthesis (signal peptide cleavage) in Microbacterium testaceum

Class: Protein modification. Proteins placed by automatic annotation (unreviewed entries).

Other members. Genes: lspA (DC432_02440, A0A2T7WW81), lspA (MTE01_07590, A0A4Y3QI02)
